Path2Models BMID000000142399: Phosphonate and phosphinate metabolism
Organism: Azospirillum brasilense Sp245
3 reactions and 5 genes.
The model assigns no subsystems; reactions are grouped by the KEGG pathway of their KEGG reaction, so a group may be only a fragment of its pathway. Arrows are two-way because the pipeline did not curate directions.

- H2O + hydrogen phosphonatoacetate(2-) <=> H(+) + acetate + phosphate in the intracellular. Phosphonoacetate phosphonohydrolase (EC 3.11.1.2), encoded by AZOBR_140137.
- H(+) + CoA + N-acetyl demethylphosphinothricin <=> acetyl-CoA(4-) + demethyl-phosphinothricin in the intracellular. acetyl-CoA:demethylphosphinothricin N-acetyltransferase (EC 2.3.1.-), encoded by AZOBR_130028 or AZOBR_180152 or AZOBR_p330004.
- kegg_C20440 + H2O <=> alpha-D-ribose 1,5-bisphosphate in the intracellular. alpha-D-Ribose-1,2-cyclic-phosphate-5-phosphate + H2O <=> D-Ribose 1,5-bisphosphate (EC 3.1.4.55), encoded by AZOBR_130007.